26,27-dehydrozymosterol metabolism

Organism: Zea mays Il14H
Source: MaizeGDB_E2P2_Il14H E2P2 pathway table (computationally predicted pathway/genome database)

Reactions in order:
1. S-adenosyl-L-methionine + 26,27-dehydrozymosterol => 24-alkyl sterol 1 + S-adenosyl-L-homocysteine (EC 2.1.1.43; RXN-11201)
   enzyme: [histone H3]-lysine(4) N-trimethyltransferase, encoded by Zm00028ab003090, Zm00028ab004740, Zm00028ab005450, Zm00028ab014960, Zm00028ab015380, Zm00028ab029570, Zm00028ab039210, Zm00028ab039300, Zm00028ab041680, Zm00028ab043400, Zm00028ab044980, Zm00028ab049010, Zm00028ab050200, Zm00028ab064070, Zm00028ab070290, Zm00028ab071720, Zm00028ab075970, Zm00028ab077420, Zm00028ab083960, Zm00028ab084240, Zm00028ab085170, Zm00028ab097650, Zm00028ab098250, Zm00028ab098640, Zm00028ab099720, Zm00028ab100480, Zm00028ab106680, Zm00028ab107210, Zm00028ab110090, Zm00028ab122200, Zm00028ab124720, Zm00028ab135920, Zm00028ab140910, Zm00028ab145860, Zm00028ab153560, Zm00028ab162630, Zm00028ab166340, Zm00028ab176950, Zm00028ab177720, Zm00028ab180720, Zm00028ab183800, Zm00028ab183810, Zm00028ab189990, Zm00028ab190460, Zm00028ab194150, Zm00028ab195820, Zm00028ab218910, Zm00028ab219990, Zm00028ab222820, Zm00028ab234090, Zm00028ab236990, Zm00028ab250840, Zm00028ab259630, Zm00028ab278420, Zm00028ab299220, Zm00028ab310970, Zm00028ab313690, Zm00028ab313950, Zm00028ab316540, Zm00028ab317540, Zm00028ab328480, Zm00028ab338610, Zm00028ab345840, Zm00028ab347450, Zm00028ab348550, Zm00028ab361710, Zm00028ab364800, Zm00028ab365520, Zm00028ab369020, Zm00028ab372240, Zm00028ab373690, Zm00028ab375930, Zm00028ab387980, Zm00028ab392230, Zm00028ab396150, Zm00028ab399280, Zm00028ab402040, Zm00028ab403150, Zm00028ab406170, Zm00028ab416680, Zm00028ab421580, Zm00028ab424040, Zm00028ab424840, Zm00028ab425930, Zm00028ab450340
2. S-adenosyl-L-methionine + 26,27-dehydrozymosterol + methanol + H+ => 24-alkyl sterol 2 + S-adenosyl-L-homocysteine + a methyl group (RXN-11202)
   no enzyme is linked to this step in the database
3. S-adenosyl-L-methionine + 26,27-dehydrozymosterol + methanol + H+ => 26-hydroxy-27-methyl-zymosterol + S-adenosyl-L-homocysteine + a methyl group (RXN-11203)
   no enzyme is linked to this step in the database

Genes (85): Zm00028ab003090, Zm00028ab004740, Zm00028ab005450, Zm00028ab014960, Zm00028ab015380, Zm00028ab029570, Zm00028ab039210, Zm00028ab039300, Zm00028ab041680, Zm00028ab043400, Zm00028ab044980, Zm00028ab049010, Zm00028ab050200, Zm00028ab064070, Zm00028ab070290, Zm00028ab071720, Zm00028ab075970, Zm00028ab077420, Zm00028ab083960, Zm00028ab084240, Zm00028ab085170, Zm00028ab097650, Zm00028ab098250, Zm00028ab098640, Zm00028ab099720, Zm00028ab100480, Zm00028ab106680, Zm00028ab107210, Zm00028ab110090, Zm00028ab122200, Zm00028ab124720, Zm00028ab135920, Zm00028ab140910, Zm00028ab145860, Zm00028ab153560, Zm00028ab162630, Zm00028ab166340, Zm00028ab176950, Zm00028ab177720, Zm00028ab180720, Zm00028ab183800, Zm00028ab183810, Zm00028ab189990, Zm00028ab190460, Zm00028ab194150, Zm00028ab195820, Zm00028ab218910, Zm00028ab219990, Zm00028ab222820, Zm00028ab234090, Zm00028ab236990, Zm00028ab250840, Zm00028ab259630, Zm00028ab278420, Zm00028ab299220, Zm00028ab310970, Zm00028ab313690, Zm00028ab313950, Zm00028ab316540, Zm00028ab317540, Zm00028ab328480, Zm00028ab338610, Zm00028ab345840, Zm00028ab347450, Zm00028ab348550, Zm00028ab361710, Zm00028ab364800, Zm00028ab365520, Zm00028ab369020, Zm00028ab372240, Zm00028ab373690, Zm00028ab375930, Zm00028ab387980, Zm00028ab392230, Zm00028ab396150, Zm00028ab399280, Zm00028ab402040, Zm00028ab403150, Zm00028ab406170, Zm00028ab416680, Zm00028ab421580, Zm00028ab424040, Zm00028ab424840, Zm00028ab425930, Zm00028ab450340

Identifier: PWY-6424
Synonyms: C24-alkyl sterol turnover
Pathway class: Sterol Biosynthesis
Evidence in the reference record: computational

Summary (from the reference record of this pathway):
Phytosterols are ancient molecules in plants; they are part of the cell membrane architectural components. The specific structural feature of phytosterols are the 24-alkyl group in the sterol side chain [PMID 11111078]. This has evolved into more complex forms from single cellular organisms to vascular plants. Fungi, algae and protozoa, synthesize 24β- methyl sterols or ergosterols, plants synthesize 24 α- ethyl sterols like sitosterols. Alkyl steroids have immense variation in the structures in nature and only small fractions of them have been identified [PMID 19818974]. The sterol methylations are catalyzed by (S)-adenosyl-L-methionine: Delta(24)-sterol methyl transferase (SMT). Animal systems do not have these enzymes. Several fungi and plant SMT's have been cloned and extensively characterized [PMID 9208946]. The transformation of olefins into structurally variable C-methylated products by SMT's are complex and under investigations for over 50 years. Although SMT's from lower organisms and plants appear to be distinct their mechanistic behavior and mode of sterol transformation appears to be similar [PMID 12946407]. In this pathway, the SMT isoforms SMT2-1 and SMT2-2 show differential expression in distinct developmental stages, such as flowering and seed development, where SMT2-2 levels during seed development are higher than SMT2-1 and SMT1. This indicates the genes of the SMT's have undergone divergent evolution. The authors of this study hypothesize that the primitive SMT gene to have been bifunctional and catalytically promiscuous [PMID 19818974].
